Organism: Poecilia mexicana. Proteins placed by automatic annotation (unreviewed entries).

Sub-pathway: phosphatidylcholine from phosphocholine
Step 1 of 2: choline-phosphate cytidylyltransferase (EC 2.7.7.15). Genes: ENSPMEG00000009724.1 (A0A3B3WZ34), ENSPMEG00000017825.1 (A0A3B3XJS6), ENSPMEG00000001609.1 (A0A3B3Y268)
  phosphocholine + CTP + H(+) = CDP-choline + diphosphate [RHEA:18997]

Not placed at a step:
Member: phosphatidylethanolamine N-methyltransferase (EC 2.1.1.17); phosphatidyl-N-methylethanolamine N-methyltransferase (EC 2.1.1.71). Genes: PEMT (A0A3B3XQJ4)
  a 1,2-diacyl-sn-glycero-3-phosphoethanolamine + S-adenosyl-L-methionine = a 1,2-diacyl-sn-glycero-3-phospho-N-methylethanolamine + S-adenosyl-L-homocysteine + H(+) [RHEA:11164]
  a 1,2-diacyl-sn-glycero-3-phospho-N-methylethanolamine + S-adenosyl-L-methionine = a 1,2-diacyl-sn-glycero-3-phospho-N,N-dimethylethanolamine + S-adenosyl-L-homocysteine + H(+) [RHEA:32735]
  a 1,2-diacyl-sn-glycero-3-phospho-N,N-dimethylethanolamine + S-adenosyl-L-methionine = a 1,2-diacyl-sn-glycero-3-phosphocholine + S-adenosyl-L-homocysteine + H(+) [RHEA:32739]

Pathway: phosphatidylcholine biosynthesis (phospholipid metabolism) in Poecilia mexicana.
